Organism: Oceanobacillus oncorhynchi. Proteins placed by automatic annotation (unreviewed entries).

Member: tRNA (guanine(46)-N(7))-methyltransferase (EC 2.1.1.33). Genes: trmB (BN997_04577, A0A0A1MNH5)
  guanosine(46) in tRNA + S-adenosyl-L-methionine = N(7)-methylguanosine(46) in tRNA + S-adenosyl-L-homocysteine [RHEA:42708]

Pathway: N(7)-methylguanine-tRNA biosynthesis (trna modification) in Oceanobacillus oncorhynchi.
